MapMan bin: Protein homeostasis > ubiquitin-proteasome system > ubiquitin-fold protein conjugation > SUMO conjugation (sumoylation) > SUMO activating E1 heterodimer > small component SAE1
Species: Physcomitrium patens
Database: MapMan bin assignment (PLAZA 5.0)
Identifier: 19.2.2.2.2.1
Parent bin: Protein homeostasis > ubiquitin-proteasome system > ubiquitin-fold protein conjugation > SUMO conjugation (sumoylation) > SUMO activating E1 heterodimer

Genes assigned to this bin (1):
- LOC112274556 (SUMO-activating enzyme subunit 1B-1)
